A KEGG organism pathway
Organism: Nitrosococcus wardiae (Prokaryotes > Bacteria > other Gammaproteobacteria > Nitrosococcus)
Genes are placed on KEGG's reference pathway by orthology. The organism may not use every step.

[Reactions]
  1D-myo-Inositol 3-phosphate => myo-Inositol. 1D-myo-Inositol 3-phosphate + H2O <=> myo-Inositol + Orthophosphate (R01187, EC 3.1.3.25). Catalysed by myo-inositol-1(or 4)-monophosphatase: E3U44_17060, suhB (E3U44_01235).
  Inositol 1-phosphate => myo-Inositol. Inositol 1-phosphate + H2O <=> myo-Inositol + Orthophosphate (R01185, EC 3.1.3.25). Catalysed by myo-inositol-1(or 4)-monophosphatase: E3U44_17060, suhB.
  Glycerone phosphate => D-Glyceraldehyde 3-phosphate. D-Glyceraldehyde 3-phosphate <=> Glycerone phosphate (R01015, EC 5.3.1.1). Catalysed by triosephosphate isomerase (TIM): E3U44_02940.
  myo-Inositol 4-phosphate => myo-Inositol. myo-Inositol 4-phosphate + H2O <=> myo-Inositol + Orthophosphate (R01186, EC 3.1.3.25). Catalysed by myo-inositol-1(or 4)-monophosphatase: E3U44_17060, suhB.
  D-Glucose 6-phosphate <=> 1D-myo-Inositol 3-phosphate (R07324, EC 5.5.1.4). Catalysed by myo-inositol-1-phosphate synthase: E3U44_06275.

The pathway described above: Inositol phosphate metabolism - Nitrosococcus wardiae
KEGG pathway nwr00562
Class: Metabolism > Carbohydrate metabolism
